Path2Models BMID000000142794: Citrate cycle (TCA cycle)
Organism: butyrate-producing bacterium SS3/4
12 reactions and 19 genes.
The model assigns no subsystems; reactions are grouped by the KEGG pathway of their KEGG reaction, so a group may be only a fragment of its pathway. Arrows are two-way because the pipeline did not curate directions.

1. (S)-malate hydro-lyase (fumarate-forming), EC 4.2.1.2
   H2O + fumarate(2-) <-> (S)-malate  (intracellular)
   Genes: CK3_06430 or CK3_06440

2. Isocitrate:NADP+ oxidoreductase, EC 1.1.1.42
   H(+) + oxalatosuccinate(3-) + NADPH <-> NADP(+) + isocitrate(3-)  (intracellular)
   Genes: CK3_23360

3. Isocitrate:NAD+ oxidoreductase (decarboxylating), EC 1.1.1.286, 1.1.1.41
   NAD(+) + isocitrate(3-) <-> NADH(2-) + CO(2) + 2-oxoglutarate  (intracellular)
   Genes: CK3_23360

4. oxalosuccinate carboxy-lyase (2-oxoglutarate-forming), EC 1.1.1.41, 1.1.1.42, 4.1.1.-
   H(+) + oxalatosuccinate(3-) <-> CO(2) + 2-oxoglutarate  (intracellular)
   Genes: CK3_23360

5. ATP:oxaloacetate carboxy-lyase (transphosphorylating;phosphoenolpyruvate-forming), EC 4.1.1.49
   CO(2) + ADP + phosphoenolpyruvate <-> ATP + oxaloacetate  (intracellular)
   Genes: CK3_34370

6. GTP:oxaloacetate carboxy-lyase (adding GTP;phosphoenolpyruvate-forming), EC 4.1.1.32
   H(+) + oxaloacetate + GTP <-> CO(2) + GDP(2-) + phosphoenolpyruvate  (intracellular)
   Genes: CK3_34370

7. pyruvate:thiamin diphosphate acetaldehydetransferase (decarboxylating), EC 1.2.4.1, 2.2.1.6, 4.1.1.1
   H(+) + H(+) + pyruvate + Thiamine diphosphate <-> CO(2) + 2-Hydroxyethyl-ThPP  (intracellular)
   Genes: CK3_13760 or CK3_34530 or CK3_34540 or CK3_34730 or CK3_34740

8. pyruvate:ferredoxin 2-oxidoreductase (CoA-acetylating), EC 1.2.7.-, 1.2.7.1
   H(+) + CO(2) + reduced ferredoxin + acetyl-CoA(4-) <-> CoA + oxidized ferredoxin + pyruvate  (intracellular)
   Genes: CK3_03040 or CK3_28860

9. Pyruvate:carbon-dioxide ligase (ADP-forming), EC 6.4.1.1
   pyruvate + ATP + bicarbonate <-> H(+) + oxaloacetate + ADP + phosphate  (intracellular)
   Genes: CK3_10290 or CK3_31490 or CK3_31500

10. ITP:oxaloacetate carboxy-lyase (adding ITP; phosphoenolpyruvate-forming), EC 4.1.1.32, 4.1.1.49
   H(+) + CO(2) + phosphoenolpyruvate + IDP <-> ITP(3-) + oxaloacetate  (intracellular)
   Genes: CK3_34370

11. acetyl-CoA:oxaloacetate C-acetyltransferase (thioester-hydrolysing), EC 2.3.3.1, 2.3.3.3, 4.1.3.7
   H2O + acetyl-CoA(4-) + oxaloacetate <-> H(+) + CoA + citrate  (intracellular)
   Genes: CK3_12470 or CK3_12480 or CK3_12490 or CK3_28340 or CK3_28370

12. acetyl-CoA:oxaloacetate C-acetyltransferase [(pro-S)-carboxymethyl-forming, ADP-phosphorylating], EC 2.3.3.8, 4.1.3.6
   CoA + citrate + ATP <-> acetyl-CoA(4-) + oxaloacetate + ADP + phosphate  (intracellular)
   Genes: CK3_12470 or CK3_12480 or CK3_12490 or CK3_28340 or CK3_28370